MapMan bin: Phytohormone action > gibberellin > biosynthesis > ent-kaurene oxidase
Species: Oryza sativa Kitaake
Database: MapMan bin assignment (PLAZA 5.0)
Identifier: 11.6.1.3
Parent bin: Phytohormone action > gibberellin > biosynthesis

Genes assigned to this bin (1):
- OsKitaake06g005800
